AGORA2 Grimontia hollisae CIP 101886: Transport, periplasmatic (part 1 of 2)
Organism: Grimontia hollisae CIP 101886
293 reactions.
Reactions are grouped by the subsystem they have in other AGORA2 strains.

reaction | equation | compartment | EC | gene rule | PMID
2DMMQ8tex: 2-Demethylmenaquinone 8 diffusion extracellular to periplasm | 2-Demethylmenaquinone 8 [extracellular] ⇌ 2-Demethylmenaquinone 8 [periplasm] | several | - | - | -
2DMMQ8abcpp: 2-Demethylmenaquinone 8 uptake via ABC transporter, periplasmatic | 2-Demethylmenaquinone 8 [periplasm] + ATP [cytoplasm] + H2O [cytoplasm] → 2-Demethylmenaquinone 8 [cytoplasm] + ADP [cytoplasm] + H+ [cytoplasm] + phosphate [cytoplasm] | several | - | - | -
2HYOXPLACtex: 2-Hydroxyphenylacetate diffusion extracellular to periplasm | 2-Hydroxyphenylacetate [extracellular] ⇌ 2-Hydroxyphenylacetate [periplasm] | several | - | - | -
2HYOXPLACt2rpp: 2-Hydroxyphenylacetate transport in via proton symport reversible, periplasmatic | 2-Hydroxyphenylacetate [periplasm] + H+ [periplasm] ⇌ 2-Hydroxyphenylacetate [cytoplasm] + H+ [cytoplasm] | several | - | - | -
34DHPHEtex: L-dopa diffusion extracellular to periplasm | L-dopa [extracellular] ⇌ L-dopa [periplasm] | several | - | - | -
34DHPHEt2pp: L-Dopa transport in via proton symport, periplasmatic | L-dopa [periplasm] + H+ [periplasm] → L-dopa [cytoplasm] + H+ [cytoplasm] | several | - | - | -
DOPA34DHPHEtpp: L-Dopa/Dopamine antiport, periplasmatic | L-dopa [periplasm] + Dopamine [cytoplasm] ⇌ L-dopa [cytoplasm] + Dopamine [periplasm] | several | - | - | -
DOPAtex: Dopamine diffusion extracellular to periplasm | Dopamine [extracellular] ⇌ Dopamine [periplasm] | several | - | - | -
3MOPtex: 3-methyl-2-oxopentanoate diffusion extracellular to periplasm | 3-methyl-2-oxopentanoate [extracellular] ⇌ 3-methyl-2-oxopentanoate [periplasm] | several | - | - | -
3MOPt2rpp: 3-Methyl-2-oxopentanoate transport via proton symport reversible, periplasmatic | 3-methyl-2-oxopentanoate [periplasm] + H+ [periplasm] ⇌ 3-methyl-2-oxopentanoate [cytoplasm] + H+ [cytoplasm] | several | - | - | -
4ABZtex: 4-Aminobenzoate diffusion extracellular to periplasm | 4-Aminobenzoate [extracellular] ⇌ 4-Aminobenzoate [periplasm] | several | - | - | -
4ABZt2pp: 4-aminobenzoic acid transport via proton symport, periplasmatic | 4-Aminobenzoate [periplasm] + H+ [periplasm] → 4-Aminobenzoate [cytoplasm] + H+ [cytoplasm] | several | - | - | -
5HTRPtex: 5-hydroxy-L-tryptophan diffusion extracellular to periplasm | 5-hydroxy-L-tryptophan [extracellular] ⇌ 5-hydroxy-L-tryptophan [periplasm] | several | - | - | -
5HTRPt2pp: L-Dopa transport in via proton symport, periplasmatic | 5-hydroxy-L-tryptophan [periplasm] + H+ [periplasm] → 5-hydroxy-L-tryptophan [cytoplasm] + H+ [cytoplasm] | several | - | - | -
7DHCDCHOLtex: 7-Dehydrochenodeoxycholate diffusion extracellular to periplasm | 7-Dehydrochenodeoxycholate [extracellular] ⇌ 7-Dehydrochenodeoxycholate [periplasm] | several | - | - | -
7OCHOLATEtex: 3alpha,12alpha-Dihydroxy-7-oxo-5beta-cholanate diffusion extracellular to periplasm | 3alpha,12alpha-Dihydroxy-7-oxo-5beta-cholanate [extracellular] ⇌ 3alpha,12alpha-Dihydroxy-7-oxo-5beta-cholanate [periplasm] | several | - | - | -
BIACt4pp: Bile acid transport, 7-Dehydrocholate, periplasmatic | 3alpha,12alpha-Dihydroxy-7-oxo-5beta-cholanate [periplasm] + H+ [periplasm] ⇌ 3alpha,12alpha-Dihydroxy-7-oxo-5beta-cholanate [cytoplasm] + H+ [cytoplasm] | several | - | - | -
ACALDtex: acetaldehyde diffusion extracellular to periplasm | Acetaldehyde [extracellular] ⇌ Acetaldehyde [periplasm] | several | - | - | -
ACALDtpp: Acetaldehyde Reversible Transport, periplasmatic | Acetaldehyde [periplasm] ⇌ Acetaldehyde [cytoplasm] | several | - | - | -
ACGAMtex: N-acetyl-D-glucosamine diffusion extracellular to periplasm | N-acetyl-D-glucosamine [extracellular] ⇌ N-acetyl-D-glucosamine [periplasm] | several | - | - | -
ACGAptspp: N-Acetyl-D-glucosamine transport via PEP:Pyr PTS, periplasmatic | N-acetyl-D-glucosamine [periplasm] + Phosphoenolpyruvate [cytoplasm] → N-acetyl-D-glucosamine 6-phosphate(2-) [cytoplasm] + Pyruvate [cytoplasm] | several | - | - | -
ACtex: acetate diffusion extracellular to periplasm | Acetate [extracellular] ⇌ Acetate [periplasm] | several | - | - | -
ACtrpp: acetate transporter, periplasmatic | Acetate [periplasm] ⇌ Acetate [cytoplasm] | several | - | - | -
ADNtex: Adenosine diffusion extracellular to periplasm | Adenosine [extracellular] ⇌ Adenosine [periplasm] | several | - | - | -
ADNCNT3tcpp: Adenosine Transport Cnt3, periplasmatic | Adenosine [periplasm] + H+ [periplasm] ⇌ Adenosine [cytoplasm] + H+ [cytoplasm] | several | - | - | -
ADOCBLtex: Adenosylcobalamin diffusion extracellular to periplasm | Adenosylcobalamin [extracellular] ⇌ Adenosylcobalamin [periplasm] | several | - | - | -
ALAASPtex: L-alanyl-L-aspartate diffusion extracellular to periplasm | L-alanyl-L-aspartate [extracellular] ⇌ L-alanyl-L-aspartate [periplasm] | several | - | - | -
ALAASPabcpp: L-alanyl-L-aspartate transport via ABC system, periplasmatic | L-alanyl-L-aspartate [periplasm] + ATP [cytoplasm] + H2O [cytoplasm] → ADP [cytoplasm] + L-alanyl-L-aspartate [cytoplasm] + H+ [cytoplasm] + phosphate [cytoplasm] | several | - | - | -
ALAGLNtex: L-alanyl-L-glutamine diffusion extracellular to periplasm | L-alanyl-L-glutamine [extracellular] ⇌ L-alanyl-L-glutamine [periplasm] | several | - | - | -
ALAGLNabcpp: L-alanyl-L-glutamine transport via ABC system, periplasmatic | L-alanyl-L-glutamine [periplasm] + ATP [cytoplasm] + H2O [cytoplasm] → ADP [cytoplasm] + L-alanyl-L-glutamine [cytoplasm] + H+ [cytoplasm] + phosphate [cytoplasm] | several | - | - | -
ALAGLUtex: L-alanyl-L-glutamate diffusion extracellular to periplasm | L-alanyl-L-glutamate [extracellular] ⇌ L-alanyl-L-glutamate [periplasm] | several | - | - | -
ALAGLUabcpp: L-alanyl-L-glutamate transport via ABC system, periplasmatic | L-alanyl-L-glutamate [periplasm] + ATP [cytoplasm] + H2O [cytoplasm] → ADP [cytoplasm] + L-alanyl-L-glutamate [cytoplasm] + H+ [cytoplasm] + phosphate [cytoplasm] | several | - | - | -
ALAGLYtex: L-alanylglycine diffusion extracellular to periplasm | L-alanylglycine [extracellular] ⇌ L-alanylglycine [periplasm] | several | - | - | -
ALAGLYabcpp: L-alanylglycine transport via ABC system, periplasmatic | L-alanylglycine [periplasm] + ATP [cytoplasm] + H2O [cytoplasm] → ADP [cytoplasm] + L-alanylglycine [cytoplasm] + H+ [cytoplasm] + phosphate [cytoplasm] | several | - | - | -
ALAHIStex: L-alanyl-L-histidine diffusion extracellular to periplasm | L-alanyl-L-histidine [extracellular] ⇌ L-alanyl-L-histidine [periplasm] | several | - | - | -
ALAHISabcpp: L-alanyl-L-histidine transport via ABC system, periplasmatic | L-alanyl-L-histidine [periplasm] + ATP [cytoplasm] + H2O [cytoplasm] → ADP [cytoplasm] + L-alanyl-L-histidine [cytoplasm] + H+ [cytoplasm] + phosphate [cytoplasm] | several | - | - | -
ALALEUtex: L-alanyl-L-leucine diffusion extracellular to periplasm | L-alanyl-L-leucine [extracellular] ⇌ L-alanyl-L-leucine [periplasm] | several | - | - | -
ALALEUabcpp: L-alanyl-L-leucine transport via ABC system, periplasmatic | L-alanyl-L-leucine [periplasm] + ATP [cytoplasm] + H2O [cytoplasm] → ADP [cytoplasm] + L-alanyl-L-leucine [cytoplasm] + H+ [cytoplasm] + phosphate [cytoplasm] | several | - | - | -
ALATHRtex: L-alanyl-L-threonine diffusion extracellular to periplasm | L-alanyl-L-threonine [extracellular] ⇌ L-alanyl-L-threonine [periplasm] | several | - | - | -
ALATHRabcpp: L-alanyl-L-threonine transport via ABC system, periplasmatic | L-alanyl-L-threonine [periplasm] + ATP [cytoplasm] + H2O [cytoplasm] → ADP [cytoplasm] + L-alanyl-L-threonine [cytoplasm] + H+ [cytoplasm] + phosphate [cytoplasm] | several | - | - | -
ALLTNtex: Allantoin diffusion extracellular to periplasm | Allantoin [extracellular] ⇌ Allantoin [periplasm] | several | - | - | -
ALLTNt2rpp: Allatoin transport in via proton symport, periplasmatic | Allantoin [periplasm] + H+ [periplasm] ⇌ Allantoin [cytoplasm] + H+ [cytoplasm] | several | - | - | -
ARAB_Ltex: L-arabinose diffusion extracellular to periplasm | L-arabinose [extracellular] ⇌ L-arabinose [periplasm] | several | - | - | -
ARBabcpp: L-arabinose transport via ABC system, periplasmatic | L-arabinose [periplasm] + ATP [cytoplasm] + H2O [cytoplasm] → ADP [cytoplasm] + L-arabinose [cytoplasm] + H+ [cytoplasm] + phosphate [cytoplasm] | several | 3.6.3.17 | - | -
ARBTtex: Arbutin diffusion extracellular to periplasm | Arbutin [extracellular] ⇌ Arbutin [periplasm] | several | - | - | -
ARBTptspp: arbutin transport via PEP:Pyr PTS, periplasmatic | Arbutin [periplasm] + Phosphoenolpyruvate [cytoplasm] → Arbutin 6-phosphate [cytoplasm] + Pyruvate [cytoplasm] | several | - | - | -
ASP_Ltex: L-aspartate diffusion extracellular to periplasm | L-aspartate [extracellular] ⇌ L-aspartate [periplasm] | several | - | - | -
ASPabcpp: L-aspartate transport via ABC system, periplasmatic | L-aspartate [periplasm] + ATP [cytoplasm] + H2O [cytoplasm] → ADP [cytoplasm] + L-aspartate [cytoplasm] + H+ [cytoplasm] + phosphate [cytoplasm] | several | 3.6.3.21 | - | -
ASPt2_3pp: L-asparate transport via proton symport (3 H), periplasmatic | L-aspartate [periplasm] + 3 H+ [periplasm] → L-aspartate [cytoplasm] + 3 H+ [cytoplasm] | several | - | - | -
C02528tex: chenodeoxycholate diffusion extracellular to periplasm | chenodeoxycholate [extracellular] ⇌ chenodeoxycholate [periplasm] | several | - | - | -
CA2tex: calcium(2+) diffusion extracellular to periplasm | calcium(2+) [extracellular] ⇌ calcium(2+) [periplasm] | several | 3.6.3.8 | - | -
CAt4ipp: Calcium transport via proton antiport, irreversible, periplasmatic | calcium(2+) [periplasm] + H+ [cytoplasm] → calcium(2+) [cytoplasm] + H+ [periplasm] | several | - | - | -
CBL1tex: Cob(I)alamin diffusion extracellular to periplasm | Cob(I)alamin [extracellular] ⇌ Cob(I)alamin [periplasm] | several | - | - | -
CBL1abcpp: Cob(1)alamin transport via ABC system, periplasmatic | ATP [cytoplasm] + Cob(I)alamin [periplasm] + H2O [cytoplasm] → ADP [cytoplasm] + Cob(I)alamin [cytoplasm] + H+ [cytoplasm] + phosphate [cytoplasm] | several | 3.6.3.33 | - | -
CBL2tex: Cob(II)alamin diffusion extracellular to periplasm | Cob(II)alamin [extracellular] ⇌ Cob(II)alamin [periplasm] | several | - | - | -
CBL2abcpp: Cob(II)alamin transport via ABC system, periplasmatic | ATP [cytoplasm] + Cob(II)alamin [periplasm] + H2O [cytoplasm] → ADP [cytoplasm] + Cob(II)alamin [cytoplasm] + H+ [cytoplasm] + phosphate [cytoplasm] | several | - | - | -
CD2abc1pp: cadmium transport out via ABC system, periplasmatic | ATP [cytoplasm] + Cadmium [cytoplasm] + H2O [cytoplasm] → ADP [cytoplasm] + Cadmium [periplasm] + H+ [cytoplasm] + phosphate [cytoplasm] | several | - | - | -
CD2tex: Cadmium diffusion extracellular to periplasm | Cadmium [extracellular] ⇌ Cadmium [periplasm] | several | - | - | -
CGLYtex: L-cysteinylglycine diffusion extracellular to periplasm | L-cysteinylglycine [extracellular] ⇌ L-cysteinylglycine [periplasm] | several | - | - | -
CGLYabcpp: L-cysteinylglycine transport via ABC system, periplasmatic | ATP [cytoplasm] + L-cysteinylglycine [periplasm] + H2O [cytoplasm] → ADP [cytoplasm] + L-cysteinylglycine [cytoplasm] + H+ [cytoplasm] + phosphate [cytoplasm] | several | - | - | -
CHOLATEtex: Cholate diffusion extracellular to periplasm | Cholate [extracellular] ⇌ Cholate [periplasm] | several | - | - | -
BIACt1pp: Bile acid transport, cholate, periplasmatic | Cholate [periplasm] + H+ [periplasm] ⇌ Cholate [cytoplasm] + H+ [cytoplasm] | several | - | - | -
CHOLtex: Choline diffusion extracellular to periplasm | Choline [extracellular] ⇌ Choline [periplasm] | several | - | - | -
CHLt2rpp: choline transport via proton symport, reversible, periplasmatic | Choline [periplasm] + H+ [periplasm] ⇌ Choline [cytoplasm] + H+ [cytoplasm] | several | - | - | -
CLtex: Chloride diffusion extracellular to periplasm | Chloride [extracellular] ⇌ Chloride [periplasm] | several | - | - | -
r2137pp: Major Facilitator(MFS) TCDB:2.A.1.14.6, periplasmatic | Chloride [periplasm] ⇌ Chloride [cytoplasm] | several | - | - | -
CO2tex: carbon dioxide diffusion extracellular to periplasm | CO2 [extracellular] ⇌ CO2 [periplasm] | several | - | - | -
CO2tpp: CO2 Transporter via Diffusion, periplasmatic | CO2 [periplasm] ⇌ CO2 [cytoplasm] | several | - | - | -
COBALT2tex: Co2+ diffusion extracellular to periplasm | Co2+ [extracellular] ⇌ Co2+ [periplasm] | several | - | - | -
Coabcpp: Cobalt transport via ABC system, periplasmatic | ATP [cytoplasm] + Co2+ [periplasm] + H2O [cytoplasm] → ADP [cytoplasm] + Co2+ [cytoplasm] + H+ [cytoplasm] + phosphate [cytoplasm] | several | - | - | -
CSNtex: cytosine diffusion extracellular to periplasm | cytosine [extracellular] ⇌ cytosine [periplasm] | several | - | - | -
CSNt2pp: cytosine transport in via proton symport, periplasmatic | cytosine [periplasm] + H+ [periplasm] → cytosine [cytoplasm] + H+ [cytoplasm] | several | - | - | -
CU2tex: Cu2+ diffusion extracellular to periplasm | Cu2+ [extracellular] ⇌ Cu2+ [periplasm] | several | - | - | -
Cuabcpp: Copper transport via ABC system, periplasmatic | ATP [cytoplasm] + Cu2+ [periplasm] + H2O [cytoplasm] → ADP [cytoplasm] + Cu2+ [cytoplasm] + H+ [cytoplasm] + phosphate [cytoplasm] | several | - | - | -
Cut1pp: Copper export via ATPase, periplasmatic | ATP [cytoplasm] + Cu2+ [cytoplasm] + H2O [cytoplasm] → ADP [cytoplasm] + Cu2+ [periplasm] + H+ [cytoplasm] + phosphate [cytoplasm] | several | - | - | -
CYTDtex: Cytidine diffusion extracellular to periplasm | Cytidine [extracellular] ⇌ Cytidine [periplasm] | several | - | - | -
CYTDt2rpp: Cytidine Transport in via Proton Symport, Reversible, periplasmatic | Cytidine [periplasm] + H+ [periplasm] ⇌ Cytidine [cytoplasm] + H+ [cytoplasm] | several | - | - | -
DAD_2tex: 2-deoxyadenosine diffusion extracellular to periplasm | 2-deoxyadenosine [extracellular] ⇌ 2-deoxyadenosine [periplasm] | several | - | - | -
DADNt2rpp: deoxyadenosine transport in via proton symport reversible, periplasmatic | 2-deoxyadenosine [periplasm] + H+ [periplasm] ⇌ 2-deoxyadenosine [cytoplasm] + H+ [cytoplasm] | several | - | - | -
DCYTtex: Deoxycytidine diffusion extracellular to periplasm | Deoxycytidine [extracellular] ⇌ Deoxycytidine [periplasm] | several | - | - | -
DCYTt2rpp: deoxycytidine transport in via proton symport reversible, periplasmatic | Deoxycytidine [periplasm] + H+ [periplasm] ⇌ Deoxycytidine [cytoplasm] + H+ [cytoplasm] | several | - | - | -
DFDCYTDtex: Gemcitabine diffusion extracellular to periplasm | Gemcitabine [extracellular] ⇌ Gemcitabine [periplasm] | several | - | - | -
DFDCYTDDepp: Cytidine Deaminase (Gemcitabine), periplasmatic | Gemcitabine + H2O + H+ → 2,2-Difluorodeoxyuridine + Ammonium | periplasm | - | - | -
DFDURItex: 2,2-Difluorodeoxyuridine diffusion extracellular to periplasm | 2,2-Difluorodeoxyuridine [extracellular] ⇌ 2,2-Difluorodeoxyuridine [periplasm] | several | - | - | -
DGSNtex: Deoxyguanosine diffusion extracellular to periplasm | Deoxyguanosine [extracellular] ⇌ Deoxyguanosine [periplasm] | several | - | - | -
DGSNt2pp: deoxyguanosine transport in via proton symport, periplasmatic | Deoxyguanosine [periplasm] + H+ [periplasm] → Deoxyguanosine [cytoplasm] + H+ [cytoplasm] | several | - | - | -
DINtex: Deoxyinosine diffusion extracellular to periplasm | Deoxyinosine [extracellular] ⇌ Deoxyinosine [periplasm] | several | - | - | -
DINSt2pp: deoxyinosine transport in via proton symport, periplasmatic | Deoxyinosine [periplasm] + H+ [periplasm] → Deoxyinosine [cytoplasm] + H+ [cytoplasm] | several | - | - | -
DOPAt2pp: Dopamine transport out via proton symport, periplasmatic | Dopamine [cytoplasm] + H+ [cytoplasm] → Dopamine [periplasm] + H+ [periplasm] | several | - | - | -
DRIBtex: 2-deoxy-D-ribose diffusion extracellular to periplasm | 2-deoxy-D-ribose [extracellular] ⇌ 2-deoxy-D-ribose [periplasm] | several | - | - | -
DRIBabcpp: Deoxyribose transport via ABC system, periplasmatic | ATP [cytoplasm] + 2-deoxy-D-ribose [periplasm] + H2O [cytoplasm] → ADP [cytoplasm] + 2-deoxy-D-ribose [cytoplasm] + H+ [cytoplasm] + phosphate [cytoplasm] | several | - | - | -
DURItex: Deoxyuridine diffusion extracellular to periplasm | Deoxyuridine [extracellular] ⇌ Deoxyuridine [periplasm] | several | - | - | -
DURIt2pp: deoxyuridine transport in via proton symport, periplasmatic | Deoxyuridine [periplasm] + H+ [periplasm] → Deoxyuridine [cytoplasm] + H+ [cytoplasm] | several | - | - | -
ETOHtex: ethanol diffusion extracellular to periplasm | Ethanol [extracellular] ⇌ Ethanol [periplasm] | several | - | - | -
ETOHt2rpp: ethanol reversible transport via proton symport, periplasmatic | Ethanol [periplasm] + H+ [periplasm] ⇌ Ethanol [cytoplasm] + H+ [cytoplasm] | several | - | - | -
FE2tex: Fe2+ diffusion extracellular to periplasm | Fe2+ [extracellular] ⇌ Fe2+ [periplasm] | several | - | - | -
FE2abcpp: iron (II) transport via ABC system, periplasmatic | ATP [cytoplasm] + Fe2+ [periplasm] + H2O [cytoplasm] → ADP [cytoplasm] + Fe2+ [cytoplasm] + H+ [cytoplasm] + phosphate [cytoplasm] | several | - | - | -
FE3tex: Fe3+ diffusion extracellular to periplasm | Fe3+ [extracellular] ⇌ Fe3+ [periplasm] | several | - | - | -
FE3abcpp: iron (III) transport via ABC system, periplasmatic | ATP [cytoplasm] + Fe3+ [periplasm] + H2O [cytoplasm] → ADP [cytoplasm] + Fe3+ [cytoplasm] + H+ [cytoplasm] + phosphate [cytoplasm] | several | 3.6.3.30 | - | -
FORtex: Formate diffusion extracellular to periplasm | Formate [extracellular] ⇌ Formate [periplasm] | several | - | - | -
FORtpp: formate transport via diffusion, periplasmatic | Formate [periplasm] ⇌ Formate [cytoplasm] | several | - | - | -
FRUtex: D-Fructose diffusion extracellular to periplasm | D-Fructose [extracellular] ⇌ D-Fructose [periplasm] | several | - | - | -
FRUptspp: D-fructose transport via PEP:Pyr PTS, periplasmatic | D-Fructose [periplasm] + Phosphoenolpyruvate [cytoplasm] → D-Fructose 1-phosphate [cytoplasm] + Pyruvate [cytoplasm] | several | - | - | -
FUMtex: Fumarate diffusion extracellular to periplasm | Fumarate [extracellular] ⇌ Fumarate [periplasm] | several | - | - | -
FUMt2pp: fumarate irreversible transport via symport, periplasmatic | Fumarate [periplasm] + H+ [periplasm] → Fumarate [cytoplasm] + H+ [cytoplasm] | several | - | - | -
GALTtex: galactitol diffusion extracellular to periplasm | galactitol [extracellular] ⇌ galactitol [periplasm] | several | - | - | -
GALTptspp: Galactitol transport via PEP:Pyr PTS, periplasmatic | galactitol [periplasm] + Phosphoenolpyruvate [cytoplasm] → Galactitol 1-phosphate [cytoplasm] + Pyruvate [cytoplasm] | several | - | - | -
GALtex: D-Galactose diffusion extracellular to periplasm | D-Galactose [extracellular] ⇌ D-Galactose [periplasm] | several | - | - | -
GALabcpp: D-galactose transport via ABC system, periplasmatic | ATP [cytoplasm] + D-Galactose [periplasm] + H2O [cytoplasm] → ADP [cytoplasm] + D-Galactose [cytoplasm] + H+ [cytoplasm] + phosphate [cytoplasm] | several | 3.6.3.17 | - | -
GAMtex: D-Glucosamine diffusion extracellular to periplasm | D-Glucosamine [extracellular] ⇌ D-Glucosamine [periplasm] | several | - | - | -
GAMptspp: D-glucosamine transport via PEP:Pyr PTS, periplasmatic | D-Glucosamine [periplasm] + Phosphoenolpyruvate [cytoplasm] → D-Glucosamine 6-phosphate [cytoplasm] + Pyruvate [cytoplasm] | several | - | - | -
GCALDtex: glycolaldehyde diffusion extracellular to periplasm | glycolaldehyde [extracellular] ⇌ glycolaldehyde [periplasm] | several | - | - | -
GCALDtpp: Glycoaldehydye reversible transport, periplasmatic | glycolaldehyde [periplasm] ⇌ glycolaldehyde [cytoplasm] | several | - | - | -
GLC_Dtex: D-glucose diffusion extracellular to periplasm | D-glucose [extracellular] ⇌ D-glucose [periplasm] | several | - | - | -
GLCabcpp: D-glucose transport via ABC system, periplasmatic | ATP [cytoplasm] + D-glucose [periplasm] + H2O [cytoplasm] → ADP [cytoplasm] + D-glucose [cytoplasm] + H+ [cytoplasm] + phosphate [cytoplasm] | several | 3.6.3.17 | - | -
GLCptspp: D-glucose transport via PEP:Pyr PTS, periplasmatic | D-glucose [periplasm] + Phosphoenolpyruvate [cytoplasm] → D-Glucose 6-phosphate [cytoplasm] + Pyruvate [cytoplasm] | several | - | - | -
GLU_Ltex: L-glutamate diffusion extracellular to periplasm | L-glutamate [extracellular] ⇌ L-glutamate [periplasm] | several | - | - | -
GLUabcpp: L-glutamate transport via ABC system, periplasmatic | ATP [cytoplasm] + L-glutamate [periplasm] + H2O [cytoplasm] → ADP [cytoplasm] + L-glutamate [cytoplasm] + H+ [cytoplasm] + phosphate [cytoplasm] | several | 3.6.3.21 | - | -
r1144pp: Major Facilitator (Mfs) Tcdb:2.A.18.6.3, periplasmatic | L-glutamate [periplasm] + Sodium [periplasm] → L-glutamate [cytoplasm] + Sodium [cytoplasm] | several | - | - | -
GLYASNtex: Glycyl-L-asparagine diffusion extracellular to periplasm | Glycyl-L-asparagine [extracellular] ⇌ Glycyl-L-asparagine [periplasm] | several | - | - | -
GLYASNabcpp: Glycyl-L-asparagine transport via ABC system, periplasmatic | ATP [cytoplasm] + Glycyl-L-asparagine [periplasm] + H2O [cytoplasm] → ADP [cytoplasm] + Glycyl-L-asparagine [cytoplasm] + H+ [cytoplasm] + phosphate [cytoplasm] | several | - | - | -
GLYASPtex: Glycyl-L-aspartate diffusion extracellular to periplasm | Glycyl-L-aspartate [extracellular] ⇌ Glycyl-L-aspartate [periplasm] | several | - | - | -
GLYASPabcpp: Glycyl-L-aspartate transport via ABC system, periplasmatic | ATP [cytoplasm] + Glycyl-L-aspartate [periplasm] + H2O [cytoplasm] → ADP [cytoplasm] + Glycyl-L-aspartate [cytoplasm] + H+ [cytoplasm] + phosphate [cytoplasm] | several | - | - | -
GLYC3Ptex: Glycerol 3-phosphate diffusion extracellular to periplasm | Glycerol 3-phosphate [extracellular] ⇌ Glycerol 3-phosphate [periplasm] | several | - | - | -
GLYC3Pabcpp: sn-Glycerol 3-phosphate transport via ABC system, periplasmatic | ATP [cytoplasm] + Glycerol 3-phosphate [periplasm] + H2O [cytoplasm] → ADP [cytoplasm] + Glycerol 3-phosphate [cytoplasm] + H+ [cytoplasm] + phosphate [cytoplasm] | several | 3.6.3.20 | - | -
GLYCYStex: Gly-Cys diffusion extracellular to periplasm | Gly-Cys [extracellular] ⇌ Gly-Cys [periplasm] | several | - | - | -
GLYCYSabcpp: Gly-Cys ABC transporter, periplasmatic | ATP [cytoplasm] + Gly-Cys [periplasm] + H2O [cytoplasm] → ADP [cytoplasm] + Gly-Cys [cytoplasm] + H+ [cytoplasm] + phosphate [cytoplasm] | several | - | - | -
GLYCtex: Glycerol diffusion extracellular to periplasm | Glycerol [extracellular] ⇌ Glycerol [periplasm] | several | - | - | -
GLYCtpp: Glycerol Transport via Channel, periplasmatic | Glycerol [cytoplasm] ⇌ Glycerol [periplasm] | several | - | - | -
GLYGLNtex: Glycyl-L-glutamine diffusion extracellular to periplasm | Glycyl-L-glutamine [extracellular] ⇌ Glycyl-L-glutamine [periplasm] | several | - | - | -
GLYGLNabcpp: Glycyl-L-glutamine transport via ABC system, periplasmatic | ATP [cytoplasm] + Glycyl-L-glutamine [periplasm] + H2O [cytoplasm] → ADP [cytoplasm] + Glycyl-L-glutamine [cytoplasm] + H+ [cytoplasm] + phosphate [cytoplasm] | several | - | - | -
GLYGLUtex: Glycyl-L-glutamate diffusion extracellular to periplasm | Glycyl-L-glutamate [extracellular] ⇌ Glycyl-L-glutamate [periplasm] | several | - | - | -
GLYGLUabcpp: Glycyl-L-glutamate transport via ABC system, periplasmatic | ATP [cytoplasm] + Glycyl-L-glutamate [periplasm] + H2O [cytoplasm] → ADP [cytoplasm] + Glycyl-L-glutamate [cytoplasm] + H+ [cytoplasm] + phosphate [cytoplasm] | several | - | - | -
GLYLEUtex: Glycylleucine diffusion extracellular to periplasm | Glycylleucine [extracellular] ⇌ Glycylleucine [periplasm] | several | - | - | -
GLYLEUPEPT1tcpp: Transport of Glycylleucine by the Apical Pept1 Amino Acid Transporters, periplasmatic | Glycylleucine [periplasm] + H+ [periplasm] → Glycylleucine [cytoplasm] + H+ [cytoplasm] | several | - | - | -
GLYMETtex: Glycyl-L-methionine diffusion extracellular to periplasm | Glycyl-L-methionine [extracellular] ⇌ Glycyl-L-methionine [periplasm] | several | - | - | -
GLYMETabcpp: Glycyl-L-methionine transport via ABC system, periplasmatic | ATP [cytoplasm] + Glycyl-L-methionine [periplasm] + H2O [cytoplasm] → ADP [cytoplasm] + Glycyl-L-methionine [cytoplasm] + H+ [cytoplasm] + phosphate [cytoplasm] | several | - | - | -
GLYPHEtex: Glycylphenylalanine diffusion extracellular to periplasm | Glycylphenylalanine [extracellular] ⇌ Glycylphenylalanine [periplasm] | several | - | - | -
GLYPHEabcpp: Glycyl-L-phenylalanine transport via ABC system, periplasmatic | ATP [cytoplasm] + Glycylphenylalanine [periplasm] + H2O [cytoplasm] → ADP [cytoplasm] + Glycylphenylalanine [cytoplasm] + H+ [cytoplasm] + phosphate [cytoplasm] | several | - | - | -
GLYPROtex: Glycylproline diffusion extracellular to periplasm | Glycylproline [extracellular] ⇌ Glycylproline [periplasm] | several | - | - | -
GLYPROabcpp: Glycyl-L-proline transport via ABC system, periplasmatic | ATP [cytoplasm] + Glycylproline [periplasm] + H2O [cytoplasm] → ADP [cytoplasm] + Glycylproline [cytoplasm] + H+ [cytoplasm] + phosphate [cytoplasm] | several | - | - | -